A KEGG organism pathway
Organism: Piscirickettsia salmonis (Prokaryotes > Bacteria > other Gammaproteobacteria > Piscirickettsia)
Derived from the reference map by orthology, which does not show that the pathway is active here.

Reaction sequence 1:
1) Pyruvate + Thiamin diphosphate => 2-(alpha-Hydroxyethyl)thiamine diphosphate. Pyruvate + Thiamin diphosphate <=> 2-(alpha-Hydroxyethyl)thiamine diphosphate + CO2 (R00014, EC 1.2.4.1). Catalysed by pyruvate dehydrogenase E1 component: aceE (PSLF89_3190).
2) 2-(alpha-Hydroxyethyl)thiamine diphosphate + Enzyme N6-(lipoyl)lysine <=> [Dihydrolipoyllysine-residue acetyltransferase] S-acetyldihydrolipoyllysine + Thiamin diphosphate (R03270, EC 1.2.4.1). Catalysed by pyruvate dehydrogenase E1 component: aceE.
3) [Dihydrolipoyllysine-residue acetyltransferase] S-acetyldihydrolipoyllysine => Acetyl-CoA + Enzyme N6-(dihydrolipoyl)lysine. Acetyl-CoA + Enzyme N6-(dihydrolipoyl)lysine <=> CoA + [Dihydrolipoyllysine-residue acetyltransferase] S-acetyldihydrolipoyllysine (R02569, EC 2.3.1.12). Catalysed by pyruvate dehydrogenase E2 component (dihydrolipoyllysine-residue acetyltransferase): aceF (PSLF89_3189).
Alternative to steps 1-3: Pyruvate => Acetyl-CoA. Pyruvate + CoA + NAD+ <=> Acetyl-CoA + CO2 + NADH + H+ (R00209, EC 1.2.1.104). Catalysed by pyruvate dehydrogenase E1 component: aceE; dihydrolipoyl dehydrogenase: PSLF89_2098, PSLF89_3188; pyruvate dehydrogenase E2 component (dihydrolipoyllysine-residue acetyltransferase): aceF.
4) Enzyme N6-(dihydrolipoyl)lysine <=> Enzyme N6-(lipoyl)lysine. Enzyme N6-(dihydrolipoyl)lysine + NAD+ <=> Enzyme N6-(lipoyl)lysine + NADH + H+ (R07618, EC 1.8.1.4). Catalysed by dihydrolipoyl dehydrogenase: PSLF89_2098, PSLF89_3188.

Reaction sequence 2:
1) Octanoyl-[acp] => [Lipoyl-carrier protein E2]-N6-octanoyl-L-lysine. Octanoyl-[acp] + Lipoyl-carrier protein E2 <=> [Lipoyl-carrier protein E2]-N6-octanoyl-L-lysine + Acyl-carrier protein (R12427, EC 2.3.1.181). Catalysed by lipoyl(octanoyl) transferase: PSLF89_419.
2) [Lipoyl-carrier protein E2]-N6-octanoyl-L-lysine => Enzyme N6-(dihydrolipoyl)lysine. [Lipoyl-carrier protein E2]-N6-octanoyl-L-lysine + [Fe-S] cluster scaffold protein carrying a [4Fe-4S]2+ cluster + 2 S-Adenosyl-L-methionine + 2 Reduced [2Fe-2S] ferredoxin + 8 H+ <=> Enzyme N6-(dihydrolipoyl)lysine + [Fe-S] cluster scaffold protein + 2 Hydrogen sulfide + 4 Fe2+ + 2 L-Methionine + 2 5'-Deoxyadenosine + 2 Oxidized [2Fe-2S] ferredoxin (R12423, EC 2.8.1.8). Catalysed by lipoyl synthase: PSLF89_420.
3) From the substrate of step 1: Octanoyl-[acp] => [Glycine cleavage system H]-N6-octanoyl-L-lysine. Octanoyl-[acp] + Glycine cleavage system H <=> [Glycine cleavage system H]-N6-octanoyl-L-lysine + Acyl-carrier protein (R12428, EC 2.3.1.181). Catalysed by lipoyl(octanoyl) transferase: PSLF89_419.
4) [Glycine cleavage system H]-N6-octanoyl-L-lysine => Dihydrolipoylprotein. [Glycine cleavage system H]-N6-octanoyl-L-lysine + [Fe-S] cluster scaffold protein carrying a [4Fe-4S]2+ cluster + 2 S-Adenosyl-L-methionine + 2 Reduced [2Fe-2S] ferredoxin + 8 H+ <=> Dihydrolipoylprotein + [Fe-S] cluster scaffold protein + 2 Hydrogen sulfide + 4 Fe2+ + 2 L-Methionine + 2 5'-Deoxyadenosine + 2 Oxidized [2Fe-2S] ferredoxin (R12424, EC 2.8.1.8). Catalysed by lipoyl synthase: PSLF89_420.

Reaction sequence 3:
1) Glycine + Lipoylprotein <=> [Protein]-S8-aminomethyldihydrolipoyllysine + CO2 (R03425, EC 1.4.4.2). Catalysed by glycine cleavage system P protein (glycine dehydrogenase) subunit 1: PSLF89_3026; glycine cleavage system P protein (glycine dehydrogenase) subunit 2: PSLF89_3025.
2) [Protein]-S8-aminomethyldihydrolipoyllysine + Tetrahydrofolate <=> Dihydrolipoylprotein + 5,10-Methylenetetrahydrofolate + Ammonia (R04125, EC 2.1.2.10). Catalysed by glycine cleavage system T protein (aminomethyltransferase): gcvT (PSLF89_3028).
3) Dihydrolipoylprotein <=> Lipoylprotein. Dihydrolipoylprotein + NAD+ <=> Lipoylprotein + NADH + H+ (R03815, EC 1.8.1.4). Catalysed by dihydrolipoyl dehydrogenase: PSLF89_2098, PSLF89_3188.
4) From the substrate of step 2: Glycine + Tetrahydrofolate => Ammonia + 5,10-Methylenetetrahydrofolate. Glycine + Tetrahydrofolate + NAD+ <=> 5,10-Methylenetetrahydrofolate + Ammonia + CO2 + NADH + H+ (R01221, EC 1.4.1.27). Catalysed by glycine cleavage system P protein (glycine dehydrogenase) subunit 1: PSLF89_3026; glycine cleavage system P protein (glycine dehydrogenase) subunit 2: PSLF89_3025; dihydrolipoyl dehydrogenase: PSLF89_2098, PSLF89_3188; glycine cleavage system T protein (aminomethyltransferase): gcvT; glycine cleavage system H protein: PSLF89_3027.

Further reactions:
2-Oxoglutarate + Thiamin diphosphate => 3-Carboxy-1-hydroxypropyl-ThPP. 2-Oxoglutarate + Thiamin diphosphate <=> 3-Carboxy-1-hydroxypropyl-ThPP + CO2 (R00621, EC 1.2.4.2). Catalysed by 2-oxoglutarate dehydrogenase E1 component: sucA (PSLF89_898).
3-Carboxy-1-hydroxypropyl-ThPP + Enzyme N6-(lipoyl)lysine <=> [Dihydrolipoyllysine-residue succinyltransferase] S-succinyldihydrolipoyllysine + Thiamin diphosphate (R03316, EC 1.2.4.2). Catalysed by 2-oxoglutarate dehydrogenase E1 component: sucA.
[Dihydrolipoyllysine-residue succinyltransferase] S-glutaryldihydrolipoyllysine => Enzyme N6-(dihydrolipoyl)lysine + Glutaryl-CoA. Glutaryl-CoA + Enzyme N6-(dihydrolipoyl)lysine <=> CoA + [Dihydrolipoyllysine-residue succinyltransferase] S-glutaryldihydrolipoyllysine (R02571, EC 2.3.1.61). Catalysed by 2-oxoglutarate dehydrogenase E2 component (dihydrolipoamide succinyltransferase): PSLF89_899.
[Dihydrolipoyllysine-residue succinyltransferase] S-succinyldihydrolipoyllysine => Succinyl-CoA + Enzyme N6-(dihydrolipoyl)lysine. Succinyl-CoA + Enzyme N6-(dihydrolipoyl)lysine <=> CoA + [Dihydrolipoyllysine-residue succinyltransferase] S-succinyldihydrolipoyllysine (R02570, EC 2.3.1.61). Catalysed by 2-oxoglutarate dehydrogenase E2 component (dihydrolipoamide succinyltransferase): PSLF89_899.
(R)-Lipoate => Lipoyl-AMP. ATP + (R)-Lipoate <=> Diphosphate + Lipoyl-AMP (R07770, EC 6.3.1.20). Catalysed by lipoate---protein ligase: PSLF89_2099.
Octanoic acid => [Lipoyl-carrier protein E2]-N6-octanoyl-L-lysine. ATP + Octanoic acid + Lipoyl-carrier protein E2 <=> [Lipoyl-carrier protein E2]-N6-octanoyl-L-lysine + AMP + Diphosphate (R12429, EC 6.3.1.20). Catalysed by lipoate---protein ligase: PSLF89_2099.
(R)-Lipoate => Lipoylprotein. ATP + (R)-Lipoate + Glycine cleavage system H <=> Lipoylprotein + AMP + Diphosphate (R12433, EC 6.3.1.20). Catalysed by lipoate---protein ligase: PSLF89_2099.
Dihydrolipoate => Dihydrolipoyl-AMP. ATP + Dihydrolipoate <=> Dihydrolipoyl-AMP + Diphosphate (R12434). Catalysed by lipoate---protein ligase: PSLF89_2099.
(R)-Lipoate => Enzyme N6-(lipoyl)lysine. ATP + (R)-Lipoate + Lipoyl-carrier protein E2 <=> Enzyme N6-(lipoyl)lysine + AMP + Diphosphate (R12449, EC 6.3.1.20). Catalysed by lipoate---protein ligase: PSLF89_2099.

Name of this pathway: Lipoic acid metabolism - Piscirickettsia salmonis
KEGG pathway psal00785
Class: Metabolism > Metabolism of cofactors and vitamins

Modules complete in this genome:
Glycine cleavage system (M00621)
Pyruvate oxidation, pyruvate => acetyl-CoA (M00307)
Lipoic acid biosynthesis, plants and bacteria, octanoyl-ACP => dihydrolipoyl-E2/H (M00881)
